Organism: Aquilegia coerulea
Source: AcoeruleaCyc enzyme list, placed on PMN pathways by enzyme name (computationally predicted pathway/genome database)

Reactions in order:
1. 4-coumarate + coenzyme A + ATP => (E)-4-coumaroyl-CoA + AMP + diphosphate (EC 6.2.1.12)
   enzyme: 4-coumarate--CoA ligase, encoded by Aqcoe1305s0001, Aqcoe4G273900, Aqcoe3G427300, Aqcoe4G203600, Aqcoe7G325200, Aqcoe0099s0002
2. 3 H+ + (E)-4-coumaroyl-CoA + 3 malonyl-CoA => naringenin chalcone + 3 CO2 + 4 coenzyme A (EC 2.3.1.74)
   enzyme: naringenin-chalcone synthase, encoded by Aqcoe5G334300, Aqcoe2G387500, Aqcoe2G118400, Aqcoe5G262300, Aqcoe3G357100
3. naringenin chalcone => (2S)-naringenin (EC 5.5.1.6)
   enzyme: Chalcone isomerase, encoded by Aqcoe2G341900, Aqcoe2G172600, Aqcoe7G111300, Aqcoe1G405000, Aqcoe1G202100
4. (2S)-naringenin + 2-oxoglutarate + dioxygen => (+)-dihydrokaempferol + succinate + CO2 (EC 1.14.11.9)
   no enzyme is linked to this step in the database
5. 4 H+ + (E)-4-coumaroyl-CoA + 3 malonyl-CoA + NADPH => isoliquiritigenin + 4 coenzyme A + 3 CO2 + NADP+ + H2O (EC 2.3.1.170)
   no enzyme is linked to this step in the database
   follows step 1

Genes (16): Aqcoe1305s0001, Aqcoe4G273900, Aqcoe3G427300, Aqcoe4G203600, Aqcoe7G325200, Aqcoe0099s0002, Aqcoe5G334300, Aqcoe2G387500, Aqcoe2G118400, Aqcoe5G262300, Aqcoe3G357100, Aqcoe2G341900, Aqcoe2G172600, Aqcoe7G111300, Aqcoe1G405000, Aqcoe1G202100

The pathway described above is: flavonoid biosynthesis

Identifier: PWY1F-FLAVSYN
Synonyms: flavonoid biosynthesis
Pathway class: Flavonoid Biosynthesis
Linked pathways: 4-coumarate -> phenylpropanoid biosynthesis, initial reactions; (+)-dihydrokaempferol -> flavonol biosynthesis -> leucopelargonidin and leucocyanidin biosynthesis
Evidence in the reference record: experimental
References: PMID 10536025

Summary (from the reference record of this pathway):
Flavonoids are secondary metabolites formed from phenylpropanoid and fatty acid derivatives and have important functions, acting as UV-B protectors [PMID 11724379], attractors of pollinators and seed dispersers, insect feeding attractors, anti-feedants, signal molecules in legume-rhizobium bacteria interactions [PMID 3738520], and fungicides. Flavonoids have also received a lot of attention due to their effect of human health. In some plant species, flavonoids are required for fertility, but this is not the case in Arabidopsis [PMID 8672888]. Biosynthesis is thought to occur in the cytoplasm through enzymes that are associated with the endoplasmatic reticulum membranes [PMID 3321063] where the enzymes form a large, macromolecular complex [PMID 10536025]. The structure of the major flavonoids in Arabidopsis have recently been described [PMID 10514319]. Under greenhouse conditions, only kaempferol glycosides accumulate in Arabidopsis. With higher UV exposure, quercetin metabolites can be detected as well [PMID 10514319]. Most flavonoids accumulate in the vacuole, the cuticular wax and in the cell wall [PMID 10975502]. Flavonoids constitute a relatively diverse family of aromatic molecules that are derived from Phenylalanine and malonyl-coenzyme A (CoA; via the fatty acidic pathway). [PMID 11402179] There are six major subgroups found in most higher plants: the chalcones, flavones, flavonols, flavandiols, anthocyanins, and condensed tannins (proanthocyanidins); a seventh group, the aurones, are not ubiquitos. Isoflavonoids are found mostly in legumes but also in a small number of non-legume plants and another specialized form of flavonoids, the phlobaphenes (monomers: 3-deoxyanthocyanins), have been detected in only a few species so far. Stilbenes, closely related to flavonoids, are synthesized by yet another group of unrelated species.
